Pathway: Bacterial chemotaxis - Nostoc linckia
KEGG pathway nlk02030
Organism: Nostoc linckia (Prokaryotes > Bacteria > Cyanobacteriota > Nostoc)
The steps and any description are KEGG's general ones. This genome's genes are matched to them by orthology.
Only part of this genome's gene assignments is listed here.
Class: Cellular Processes > Cell motility

Interactions and regulation (reference wiring, genes placed by orthology)
  D-Ribose activates NIES25_42010 [rbsB].

Genes
  NIES25_55860: MCP methyltransferase, CheR-type [K00575; EC 2.1.1.80]
  NIES25_46970: CheW-like domain protein [K03407; EC 2.7.13.3]
  NIES25_42010: periplasmic binding protein/LacI transcriptional regulator [K10439]
